AGORA2 Haemophilus pittmaniae HK 85: Sulfur metabolism
Organism: Haemophilus pittmaniae HK 85
4 reactions and 4 genes.
Reactions are grouped by the subsystem they have in other AGORA2 strains.

reaction | equation | compartment | EC | gene rule | PMID
Sulfate adenyltransferase | ATP + GTP + H2O + sulfate → 5-adenylyl sulfate(2-) + GDP + phosphate + Diphosphate | cytoplasm | 2.7.7.4 | HMPREF9952_RS08545 and HMPREF9952_RS08550 | -
sulfite reductase (NADPH2) | 3 H2O + Hydrogen sulfide + 3 NADP+ ⇌ 5 H+ + 3 NADPH + Sulfite | cytoplasm | 1.8.2.2 | unknown gene and HMPREF9952_RS08535 | -
AMP,sulfite:thioredoxin-disulfide oxidoreductase(adenosine-5-phosphosulfate-forming) | H2O + Phosphoadenosine phosphosulfate + Reduced thioredoxin → AMP + 2 H+ + phosphate + Sulfite + Oxidized thioredoxin | cytoplasm | 1.8.4.10 | HMPREF9952_RS08555 and HMPREF9952_RS08555 | -
Thioredoxin reductase (EC 1.8.1.9) | H+ + NADPH + Oxidized thioredoxin ⇌ NADP+ + Reduced thioredoxin | cytoplasm | 1.8.1.9 | - | -

Genes: HMPREF9952_RS08555, HMPREF9952_RS08545, HMPREF9952_RS08550, HMPREF9952_RS08535